Formosa bonchosmolovskayae 4Alg 33
==================================

Carbohydrate-active enzymes of this genome, by CAZy family (locus or protein name [GenBank protein]).
Taxonomy ID: 3382189
Lineage: cellular organisms; Bacteria; Pseudomonadati; FCB group; Bacteroidota/Chlorobiota group; Bacteroidota; Flavobacteriia; Flavobacteriales; Flavobacteriaceae; Formosa
Glycoside Hydrolases (GH) in 84 proteins; GlycosylTransferases (GT) in 63 proteins; Polysaccharide Lyases (PL) in 28 proteins; Carbohydrate Esterases (CE) in 11 proteins; Carbohydrate-Binding Modules (CBM) in 26 proteins

GH1
  ACKC83_13055 (fragment) [XWN11986.1]
GH2
  ACKC83_17305 (fragment) [XWN12806.1]
  ACKC83_00620 [XWN12999.1]
  ACKC83_17245 [XWN12794.1]
  ACKC83_17260 (GalB) [XWN12797.1]
  ACKC83_00725 [XWN13020.1]
GH3
  ACKC83_03910 (BglX) [XWN13615.1]
  ACKC83_11370 [XWN11658.1]
  ACKC83_11155 [XWN11616.1]
  ACKC83_13830 [XWN12134.1]
  ACKC83_00515 [XWN12978.1]
  ACKC83_00605 [XWN12996.1]
GH5
  ACKC83_11120 [XWN11609.1]
  ACKC83_12800 [XWN11937.1]
GH13
  ACKC83_17015 [XWN12749.1]
  ACKC83_07265 [XWN14261.1]
  ACKC83_07250 [XWN14258.1]
  ACKC83_07260 [XWN14260.1]
GH15
  ACKC83_16370 [XWN12626.1]
GH17
  ACKC83_16020 [XWN12558.1]
  ACKC83_16040 [XWN12561.1]
GH20
  ACKC83_05905 [XWN13995.1]
GH23
  ACKC83_09995 [XWN11399.1]
GH23+CBM50+CBM50
  ACKC83_05020 [XWN13821.1]
GH25
  ACKC83_12905 [XWN11957.1]
GH27+CBM51
  ACKC83_00665 [XWN13008.1]
GH28
  ACKC83_17130 [XWN12772.1]
  ACKC83_17300 [XWN12805.1]
  ACKC83_17135 [XWN12773.1]
  ACKC83_17085 [XWN12763.1]
  ACKC83_17235 [XWN12792.1]
  ACKC83_17265 [XWN12798.1]
GH29
  ACKC83_11360 [XWN11656.1]
GH30
  ACKC83_16030 [XWN14632.1]
  ACKC83_11445 [XWN11673.1]
GH31
  ACKC83_00670 [XWN13009.1]
  ACKC83_04820 [XWN13783.1]
  ACKC83_11235 [XWN11631.1]
  ACKC83_07255 [XWN14259.1]
GH39
  ACKC83_11450 [XWN11674.1]
  ACKC83_11260 [XWN11636.1]
GH43
  ACKC83_17315 [XWN12808.1]
  ACKC83_03905 [XWN13614.1]
  ACKC83_11255 [XWN11635.1]
GH43+CBM61
  ACKC83_17225 [XWN12790.1]
GH43+CBM91
  ACKC83_17030 [XWN12752.1]
GH65
  ACKC83_07240 [XWN14256.1]
GH73+CBM50
  ACKC83_02140 [XWN13280.1]
GH78
  ACKC83_00680 [XWN13011.1]
GH88
  ACKC83_11145 [XWN11614.1]
  ACKC83_11295 [XWN11643.1]
  ACKC83_16960 [XWN12738.1]
GH92
  ACKC83_10605 [XWN11513.1]
GH95
  ACKC83_11215 [XWN11628.1]
  ACKC83_04690 [XWN13758.1]
  ACKC83_00610 [XWN12997.1]
  ACKC83_11290 [XWN11642.1]
  ACKC83_00615 [XWN12998.1]
  ACKC83_00570 [XWN12989.1]
  ACKC83_14180 [XWN12199.1]
  ACKC83_15765 [XWN12508.1]
GH97
  ACKC83_07755 [XWN14352.1]
  ACKC83_11395 [XWN11663.1]
  ACKC83_07245 [XWN14257.1]
  ACKC83_11330 [XWN11650.1]
GH105
  ACKC83_17035 [XWN12753.1]
  ACKC83_17060 [XWN12758.1]
  ACKC83_17295 [XWN12804.1]
GH106
  ACKC83_17290 [XWN12803.1]
GH113
  ACKC83_12440 [XWN11865.1]
GH115
  ACKC83_17255 [XWN12796.1]
GH117
  ACKC83_07090 [XWN14226.1]
  ACKC83_11310 [XWN11646.1]
GH128
  ACKC83_16680 [XWN12686.1]
GH144
  ACKC83_03920 [XWN13617.1]
GH149
  ACKC83_16045 [XWN12562.1]
GH171
  ACKC83_01040 [XWN13075.1]
GH172
  ACKC83_15315 [XWN12419.1]
GHnc
  ACKC83_00165 [XWN12908.1]
GT2
  ACKC83_06860 [XWN14181.1]
  ACKC83_07945 [XWN14390.1]
  ACKC83_07445 [XWN14296.1]
  ACKC83_07865 [XWN14374.1]
  ACKC83_11135 [XWN11612.1]
  ACKC83_01085 [XWN13084.1]
  ACKC83_09835 [XWN11367.1]
  ACKC83_01080 [XWN13083.1]
  ACKC83_11670 [XWN11718.1]
  ACKC83_09695 [XWN11341.1]
  ACKC83_09440 [XWN11291.1]
  ACKC83_05140 [XWN13845.1]
  ACKC83_10310 [XWN11458.1]
  ACKC83_09445 [XWN11292.1]
  ACKC83_07430 [XWN14293.1]
  ACKC83_01100 [XWN13087.1]
  ACKC83_10245 [XWN11445.1]
  ACKC83_08240 [XWN14449.1]
  ACKC83_07870 [XWN14375.1]
  ACKC83_06555 (fragment) [XWN14123.1]
  ACKC83_17620 [XWN12862.1]
  ACKC83_07900 [XWN14381.1]
  ACKC83_05120 [XWN13841.1]
  ACKC83_07435 [XWN14294.1]
  ACKC83_12790 [XWN11935.1]
  ACKC83_07890 [XWN14379.1]
  ACKC83_09955 [XWN11391.1]
GT4
  ACKC83_07885 [XWN14378.1]
  ACKC83_07915 [XWN14384.1]
  ACKC83_10315 [XWN11459.1]
  ACKC83_07860 [XWN14373.1]
  ACKC83_10330 [XWN11462.1]
  ACKC83_10985 [XWN11584.1]
  ACKC83_10295 [XWN11455.1]
  ACKC83_07925 [XWN14386.1]
  ACKC83_13835 (BshA) [XWN12135.1]
  ACKC83_07875 [XWN14376.1]
  ACKC83_10320 [XWN11460.1]
  ACKC83_05130 [XWN13843.1]
  ACKC83_10975 [XWN11582.1]
  ACKC83_07930 [XWN14387.1]
  ACKC83_05110 [XWN13839.1]
GT5
  ACKC83_05975 (fragment) [XWN14008.1]
  ACKC83_04805 [XWN13780.1]
GT9
  ACKC83_09450 [XWN11293.1]
  ACKC83_05175 (fragment) [XWN14591.1]
GT19
  ACKC83_07580 (LpxB) [XWN14322.1]
GT20
  ACKC83_16375 [XWN12627.1]
GT28
  ACKC83_07655 (MurG) [XWN14336.1]
GT30
  ACKC83_03170 [XWN13476.1]
GT51
  ACKC83_05380 [XWN13891.1]
  ACKC83_03195 [XWN13480.1]
GT119
  ACKC83_07650 [XWN14335.1]
  ACKC83_02520 (RodA) [XWN13352.1]
GTnc
  ACKC83_07820 [XWN14365.1]
  ACKC83_07905 [XWN14382.1]
  ACKC83_11580 (fragment) [XWN11700.1]
  ACKC83_10250 [XWN11446.1]
  ACKC83_08180 [XWN14437.1]
  ACKC83_11115 [XWN11608.1]
  ACKC83_06600 [XWN14132.1]
  ACKC83_15050 [XWN12367.1]
  ACKC83_07910 [XWN14383.1]
PL1
  ACKC83_17370 [XWN12816.1]
  ACKC83_17125 [XWN12771.1]
PL6
  ACKC83_12645 [XWN11906.1]
  ACKC83_04685 [XWN13757.1]
  ACKC83_01445 [XWN13154.1]
PL6+PL7+CBM32+PL7+CBM32
  ACKC83_01275 [XWN13120.1]
PL7
  ACKC83_12470 [XWN11871.1]
  ACKC83_01415 [XWN13148.1]
PL7+CBM32
  ACKC83_12460 [XWN11869.1]
PL8
  ACKC83_07420 [XWN14291.1]
PL9
  ACKC83_17145 [XWN12775.1]
PL10+CE8
  ACKC83_17055 (PelA) [XWN12757.1]
PL11
  ACKC83_17335 [XWN12812.1]
PL12
  ACKC83_00375 [XWN12950.1]
PL17
  ACKC83_01440 [XWN13153.1]
PL22
  ACKC83_17285 [XWN12802.1]
PL33
  ACKC83_11385 [XWN11661.1]
PL40
  ACKC83_11340 [XWN11652.1]
  ACKC83_11345 [XWN11653.1]
  ACKC83_11175 [XWN11620.1]
PL43
  ACKC83_11245 [XWN11633.1]
  ACKC83_11240 [XWN11632.1]
  ACKC83_11415 [XWN11667.1]
PL43+CBM6+CBM6+CBM47
  ACKC83_11195 [XWN11624.1]
PL43+CBM6+CBM6+CBM6
  ACKC83_11265 [XWN11637.1]
PL43+CBM6+CBM88+CBM6+CBM6+CBM6+CBM6+CBM6+CBM6+CBM6+CBM6
  ACKC83_11275 [XWN11639.1]
CE4
  ACKC83_03580 [XWN13551.1]
CE8
  ACKC83_17040 [XWN12754.1]
CE11
  ACKC83_14825 [XWN12323.1]
CE12
  ACKC83_17240 [XWN12793.1]
  ACKC83_17050 [XWN12756.1]
  ACKC83_17025 [XWN12751.1]
CE12+CE12
  ACKC83_17250 [XWN12795.1]
CE14
  ACKC83_12860 (Bshb1) [XWN11949.1]
CE20
  ACKC83_11205 [XWN11626.1]
  ACKC83_00690 [XWN13013.1]
CBM6+CBM96
  ACKC83_11435 [XWN11671.1]
CBM6+PL43+CBM6
  ACKC83_11270 [XWN11638.1]
CBM32
  ACKC83_00555 [XWN12986.1]
  ACKC83_00550 [XWN12985.1]
CBM35
  ACKC83_00765 [XWN13028.1]
CBM48+GH13
  ACKC83_04815 (GlgB) [XWN13782.1]
CBM50
  ACKC83_13745 [XWN12117.1]
CBM50+CBM50+CBM50
  ACKC83_09765 [XWN11354.1]
CBM67+GH78
  ACKC83_07750 [XWN14351.1]
  ACKC83_00675 [XWN13010.1]
CBM98+GH13
  ACKC83_07205 [XWN14249.1]
CBM103+GH16
  ACKC83_16050 [XWN12563.1]
CBMnc
  ACKC83_10995 [XWN11585.1]